Photosystem I in Hoylesella buccalis FDAARGOS 1588

Genome GCF_020735565.1 (Bacteroidota); 2 of 17 orthologous groups present.

- Ycf3, Photosystem I assembly protein Ycf3, contains TPR repeats (COG5713): LK429_RS09770 (WP_227960684.1, 657 aa)
- Ycf37, Photosystem I assembly protein Ycf37, contains TPR repeats (COG5714): LK429_RS13140 (WP_227205673.1, 1102 aa)
Not found in this genome: PsaA (COG5701), PsaB (COG5702), PsaC (COG5703), PsaD (COG5704), PsaE (COG5705), PsaF (COG5706), PsaI (COG5707), PsaJ (COG5708), PsaK (COG5709), PsaL (COG5710), PsaM (COG5711), Ycf4 (COG5712), Ycf33 (COG5715), LHCA5 (COG5743), PsaX (COG5745)
